Organism: Raphanus sativus
Source: PlantRegMap (part 2 of 2)
Method: promoter motif matches that lie in conserved elements or pass the FunTFBS conservation filter

Targets with a motif in a conserved element, continued:
Rsa1.0_00627.1_g00005.1, Rsa1.0_01390.1_g00004.1, Rsa1.0_00034.1_g00014.1, Rsa1.0_00505.1_g00017.1, Rsa1.0_01603.1_g00004.1, Rsa1.0_00673.1_g00006.1, Rsa1.0_04894.1_g00004.1, Rsa1.0_06807.1_g00002.1, Rsa1.0_02470.1_g00001.1, Rsa1.0_00101.1_g00050.1, Rsa1.0_00058.1_g00023.1, Rsa1.0_00915.1_g00007.1, Rsa1.0_03572.1_g00005.1, Rsa1.0_02213.1_g00004.1, Rsa1.0_02266.1_g00008.1, Rsa1.0_06599.1_g00001.1, Rsa1.0_03003.1_g00005.1, Rsa1.0_00670.1_g00007.1, Rsa1.0_00852.1_g00005.1, Rsa1.0_00056.1_g00009.1, Rsa1.0_04697.1_g00004.1, Rsa1.0_02598.1_g00001.1, Rsa1.0_00556.1_g00013.1, Rsa1.0_03264.1_g00009.1, Rsa1.0_02185.1_g00003.1,
Rsa1.0_04310.1_g00004.1, Rsa1.0_00020.1_g00012.1, Rsa1.0_01509.1_g00001.1, Rsa1.0_00785.1_g00010.1, Rsa1.0_00065.1_g00028.1, Rsa1.0_05282.1_g00002.1, Rsa1.0_00313.1_g00003.1, Rsa1.0_01833.1_g00002.1, Rsa1.0_01925.1_g00005.1, Rsa1.0_06019.1_g00001.1, Rsa1.0_00112.1_g00032.1, Rsa1.0_00221.1_g00009.1, Rsa1.0_00899.1_g00007.1, Rsa1.0_00866.1_g00011.1, Rsa1.0_05984.1_g00004.1, Rsa1.0_01998.1_g00004.1, Rsa1.0_01701.1_g00015.1, Rsa1.0_00052.1_g00025.1, Rsa1.0_03494.1_g00001.1, Rsa1.0_00055.1_g00007.1, Rsa1.0_01434.1_g00012.1, Rsa1.0_02715.1_g00007.1, Rsa1.0_00888.1_g00013.1, Rsa1.0_01522.1_g00010.1, Rsa1.0_00038.1_g00032.1,
Rsa1.0_00777.1_g00007.1, Rsa1.0_01495.1_g00007.1, Rsa1.0_00079.1_g00032.1, Rsa1.0_01693.1_g00002.1, Rsa1.0_03926.1_g00004.1, Rsa1.0_05748.1_g00002.1, Rsa1.0_00172.1_g00013.1, Rsa1.0_02045.1_g00005.1, Rsa1.0_00064.1_g00019.1, Rsa1.0_00088.1_g00035.1, Rsa1.0_00896.1_g00001.1, Rsa1.0_02506.1_g00006.1, Rsa1.0_00192.1_g00041.1, Rsa1.0_00078.1_g00008.1, Rsa1.0_06168.1_g00001.1, Rsa1.0_00507.1_g00009.1, Rsa1.0_02236.1_g00004.1, Rsa1.0_00728.1_g00007.1, Rsa1.0_01527.1_g00003.1, Rsa1.0_01182.1_g00002.1, Rsa1.0_00753.1_g00006.1, Rsa1.0_00453.1_g00013.1, Rsa1.0_02672.1_g00003.1, Rsa1.0_00964.1_g00016.1, Rsa1.0_00058.1_g00019.1,
Rsa1.0_02872.1_g00004.1, Rsa1.0_00593.1_g00021.1, Rsa1.0_01581.1_g00002.1, Rsa1.0_00792.1_g00002.1, Rsa1.0_00079.1_g00018.1, Rsa1.0_00424.1_g00011.1, Rsa1.0_02170.1_g00008.1, Rsa1.0_06940.1_g00002.1, Rsa1.0_02388.1_g00002.1, Rsa1.0_04220.1_g00002.1, Rsa1.0_00052.1_g00017.1, Rsa1.0_02786.1_g00003.1, Rsa1.0_00591.1_g00004.1, Rsa1.0_00055.1_g00035.1, Rsa1.0_01722.1_g00006.1, Rsa1.0_00627.1_g00008.1, Rsa1.0_05875.1_g00003.1, Rsa1.0_00204.1_g00015.1, Rsa1.0_01104.1_g00007.1, Rsa1.0_06677.1_g00004.1, Rsa1.0_00006.1_g00054.1, Rsa1.0_01696.1_g00019.1, Rsa1.0_01331.1_g00003.1, Rsa1.0_02407.1_g00005.1, Rsa1.0_00269.1_g00031.1,
Rsa1.0_00121.1_g00023.1, Rsa1.0_00058.1_g00007.1, Rsa1.0_00026.1_g00052.1, Rsa1.0_00001.1_g00065.1, Rsa1.0_00833.1_g00001.1, Rsa1.0_04849.1_g00004.1, Rsa1.0_00019.1_g00014.1, Rsa1.0_05669.1_g00003.1, Rsa1.0_00817.1_g00014.1, Rsa1.0_00999.1_g00001.1, Rsa1.0_03005.1_g00001.1, Rsa1.0_00104.1_g00017.1, Rsa1.0_00197.1_g00025.1, Rsa1.0_00167.1_g00016.1, Rsa1.0_02442.1_g00003.1, Rsa1.0_03335.1_g00002.1, Rsa1.0_00907.1_g00001.1, Rsa1.0_00736.1_g00002.1, Rsa1.0_00031.1_g00021.1, Rsa1.0_00577.1_g00024.1, Rsa1.0_00140.1_g00025.1, Rsa1.0_02500.1_g00003.1, Rsa1.0_00782.1_g00014.1, Rsa1.0_00385.1_g00005.1, Rsa1.0_00043.1_g00022.1,
Rsa1.0_00821.1_g00003.1, Rsa1.0_00163.1_g00018.1, Rsa1.0_00807.1_g00004.1, Rsa1.0_00071.1_g00028.1, Rsa1.0_03181.1_g00001.1, Rsa1.0_01512.1_g00007.1, Rsa1.0_06549.1_g00001.1, Rsa1.0_03378.1_g00001.1, Rsa1.0_01086.1_g00001.1, Rsa1.0_01838.1_g00007.1, Rsa1.0_00543.1_g00013.1, Rsa1.0_00032.1_g00032.1, Rsa1.0_06368.1_g00001.1, Rsa1.0_00604.1_g00009.1, Rsa1.0_05934.1_g00001.1, Rsa1.0_00504.1_g00007.1, Rsa1.0_01865.1_g00008.1, Rsa1.0_00706.1_g00025.1, Rsa1.0_00198.1_g00009.1, Rsa1.0_00321.1_g00014.1, Rsa1.0_00351.1_g00025.1, Rsa1.0_00043.1_g00034.1, Rsa1.0_00697.1_g00005.1, Rsa1.0_00191.1_g00006.1, Rsa1.0_00220.1_g00001.1,
Rsa1.0_00550.1_g00014.1, Rsa1.0_03190.1_g00004.1, Rsa1.0_04405.1_g00003.1, Rsa1.0_00308.1_g00013.1, Rsa1.0_00689.1_g00003.1, Rsa1.0_01976.1_g00005.1, Rsa1.0_01061.1_g00018.1, Rsa1.0_01945.1_g00009.1, Rsa1.0_01017.1_g00005.1, Rsa1.0_01949.1_g00001.1, Rsa1.0_01039.1_g00005.1, Rsa1.0_01126.1_g00005.1, Rsa1.0_00785.1_g00011.1, Rsa1.0_00576.1_g00025.1, Rsa1.0_01194.1_g00007.1, Rsa1.0_00394.1_g00023.1, Rsa1.0_01478.1_g00001.1, Rsa1.0_03158.1_g00003.1, Rsa1.0_00873.1_g00003.1, Rsa1.0_02003.1_g00007.1, Rsa1.0_01323.1_g00005.1, Rsa1.0_01701.1_g00007.1, Rsa1.0_00642.1_g00023.1, Rsa1.0_00354.1_g00011.1, Rsa1.0_02910.1_g00005.1,
Rsa1.0_03786.1_g00003.1, Rsa1.0_03634.1_g00009.1, Rsa1.0_01442.1_g00006.1, Rsa1.0_07008.1_g00001.1, Rsa1.0_00551.1_g00006.1, Rsa1.0_02043.1_g00006.1, Rsa1.0_05910.1_g00002.1, Rsa1.0_04062.1_g00004.1, Rsa1.0_00580.1_g00008.1, Rsa1.0_00017.1_g00132.1, Rsa1.0_00104.1_g00036.1, Rsa1.0_05494.1_g00004.1, Rsa1.0_01960.1_g00003.1, Rsa1.0_02896.1_g00004.1, Rsa1.0_01369.1_g00002.1, Rsa1.0_00492.1_g00012.1, Rsa1.0_01183.1_g00005.1, Rsa1.0_00116.1_g00031.1, Rsa1.0_00642.1_g00018.1, Rsa1.0_00179.1_g00039.1, Rsa1.0_06710.1_g00001.1, Rsa1.0_01023.1_g00009.1, Rsa1.0_00707.1_g00027.1, Rsa1.0_06952.1_g00001.1, Rsa1.0_00030.1_g00043.1,
Rsa1.0_01936.1_g00007.1, Rsa1.0_02589.1_g00008.1, Rsa1.0_00940.1_g00002.1, Rsa1.0_00006.1_g00062.1, Rsa1.0_00280.1_g00005.1, Rsa1.0_01602.1_g00008.1, Rsa1.0_00210.1_g00006.1, Rsa1.0_03125.1_g00007.1, Rsa1.0_02589.1_g00007.1, Rsa1.0_01207.1_g00005.1, Rsa1.0_02937.1_g00007.1, Rsa1.0_00678.1_g00020.1, Rsa1.0_01484.1_g00009.1, Rsa1.0_01588.1_g00009.1, Rsa1.0_00883.1_g00014.1, Rsa1.0_00294.1_g00017.1, Rsa1.0_00916.1_g00006.1, Rsa1.0_01081.1_g00003.1, Rsa1.0_04973.1_g00003.1, Rsa1.0_00214.1_g00008.1, Rsa1.0_00538.1_g00001.1, Rsa1.0_00237.1_g00001.1, Rsa1.0_00632.1_g00026.1, Rsa1.0_00163.1_g00013.1, Rsa1.0_00484.1_g00014.1,
Rsa1.0_00533.1_g00014.1, Rsa1.0_01529.1_g00006.1, Rsa1.0_00147.1_g00018.1, Rsa1.0_01800.1_g00001.1, Rsa1.0_04786.1_g00002.1, Rsa1.0_00345.1_g00003.1, Rsa1.0_01957.1_g00007.1, Rsa1.0_02314.1_g00005.1, Rsa1.0_04369.1_g00004.1, Rsa1.0_02008.1_g00007.1, Rsa1.0_00460.1_g00007.1, Rsa1.0_01969.1_g00005.1, Rsa1.0_00121.1_g00021.1, Rsa1.0_00017.1_g00116.1, Rsa1.0_00078.1_g00035.1, Rsa1.0_00522.1_g00019.1, Rsa1.0_02905.1_g00005.1, Rsa1.0_01505.1_g00001.1, Rsa1.0_00869.1_g00009.1, Rsa1.0_01281.1_g00010.1, Rsa1.0_02043.1_g00012.1, Rsa1.0_01749.1_g00002.1, Rsa1.0_00249.1_g00014.1, Rsa1.0_06092.1_g00004.1, Rsa1.0_05079.1_g00001.1,
Rsa1.0_00020.1_g00018.1, Rsa1.0_00706.1_g00015.1, Rsa1.0_00592.1_g00003.1, Rsa1.0_04574.1_g00003.1, Rsa1.0_01144.1_g00004.1, Rsa1.0_00092.1_g00065.1, Rsa1.0_03069.1_g00002.1, Rsa1.0_01173.1_g00007.1, Rsa1.0_00689.1_g00007.1, Rsa1.0_01166.1_g00005.1, Rsa1.0_00016.1_g00089.1, Rsa1.0_00181.1_g00008.1, Rsa1.0_00176.1_g00027.1, Rsa1.0_01958.1_g00010.1, Rsa1.0_05235.1_g00001.1, Rsa1.0_01095.1_g00006.1, Rsa1.0_01237.1_g00005.1, Rsa1.0_00071.1_g00021.1, Rsa1.0_00154.1_g00017.1, Rsa1.0_00853.1_g00001.1, Rsa1.0_00087.1_g00104.1, Rsa1.0_01425.1_g00004.1, Rsa1.0_07996.1_g00002.1, Rsa1.0_00009.1_g00016.1, Rsa1.0_03892.1_g00002.1,
Rsa1.0_05019.1_g00002.1, Rsa1.0_00191.1_g00023.1, Rsa1.0_03050.1_g00003.1, Rsa1.0_02543.1_g00004.1, Rsa1.0_05081.1_g00002.1, Rsa1.0_02111.1_g00004.1, Rsa1.0_02212.1_g00010.1, Rsa1.0_02975.1_g00005.1, Rsa1.0_00926.1_g00017.1, Rsa1.0_00092.1_g00008.1, Rsa1.0_00223.1_g00014.1, Rsa1.0_00017.1_g00036.1, Rsa1.0_00107.1_g00060.1, Rsa1.0_00025.1_g00004.1, Rsa1.0_02730.1_g00001.1, Rsa1.0_00288.1_g00020.1, Rsa1.0_00161.1_g00022.1, Rsa1.0_00663.1_g00005.1, Rsa1.0_00156.1_g00008.1, Rsa1.0_00163.1_g00019.1, Rsa1.0_00632.1_g00023.1, Rsa1.0_02866.1_g00003.1, Rsa1.0_00412.1_g00014.1, Rsa1.0_00025.1_g00030.1, Rsa1.0_02452.1_g00001.1,
Rsa1.0_01411.1_g00004.1, Rsa1.0_01411.1_g00005.1, Rsa1.0_00194.1_g00008.1, Rsa1.0_00144.1_g00002.1, Rsa1.0_04107.1_g00001.1, Rsa1.0_00136.1_g00002.1, Rsa1.0_05695.1_g00001.1, Rsa1.0_00451.1_g00034.1, Rsa1.0_00562.1_g00008.1, Rsa1.0_00157.1_g00031.1, Rsa1.0_02000.1_g00003.1, Rsa1.0_00383.1_g00013.1, Rsa1.0_01440.1_g00011.1, Rsa1.0_00033.1_g00004.1, Rsa1.0_04140.1_g00002.1, Rsa1.0_00019.1_g00066.1, Rsa1.0_03636.1_g00003.1, Rsa1.0_00611.1_g00005.1, Rsa1.0_00077.1_g00015.1, Rsa1.0_02991.1_g00004.1, Rsa1.0_00604.1_g00010.1, Rsa1.0_02727.1_g00001.1, Rsa1.0_02199.1_g00004.1, Rsa1.0_02811.1_g00008.1, Rsa1.0_00415.1_g00012.1,
Rsa1.0_02592.1_g00001.1, Rsa1.0_00038.1_g00024.1, Rsa1.0_00301.1_g00023.1, Rsa1.0_00218.1_g00025.1, Rsa1.0_02027.1_g00003.1, Rsa1.0_04983.1_g00001.1, Rsa1.0_01975.1_g00011.1, Rsa1.0_00485.1_g00012.1, Rsa1.0_00281.1_g00017.1, Rsa1.0_04573.1_g00004.1, Rsa1.0_00708.1_g00003.1, Rsa1.0_02777.1_g00005.1, Rsa1.0_00092.1_g00034.1, Rsa1.0_02020.1_g00024.1, Rsa1.0_00273.1_g00036.1, Rsa1.0_01701.1_g00009.1, Rsa1.0_00218.1_g00034.1, Rsa1.0_01434.1_g00007.1, Rsa1.0_00545.1_g00009.1, Rsa1.0_00898.1_g00013.1, Rsa1.0_00036.1_g00037.1, Rsa1.0_00466.1_g00006.1, Rsa1.0_00800.1_g00003.1, Rsa1.0_00496.1_g00003.1, Rsa1.0_00194.1_g00003.1,
Rsa1.0_00320.1_g00006.1, Rsa1.0_00518.1_g00014.1, Rsa1.0_01352.1_g00004.1, Rsa1.0_00387.1_g00002.1, Rsa1.0_00176.1_g00025.1, Rsa1.0_00425.1_g00008.1, Rsa1.0_02424.1_g00004.1, Rsa1.0_03774.1_g00005.1, Rsa1.0_00896.1_g00007.1, Rsa1.0_03410.1_g00004.1, Rsa1.0_01923.1_g00001.1, Rsa1.0_00217.1_g00011.1, Rsa1.0_04126.1_g00006.1, Rsa1.0_00341.1_g00026.1, Rsa1.0_00284.1_g00015.1, Rsa1.0_00040.1_g00020.1, Rsa1.0_01579.1_g00005.1, Rsa1.0_02340.1_g00008.1, Rsa1.0_02896.1_g00005.1, Rsa1.0_00020.1_g00010.1, Rsa1.0_00065.1_g00011.1, Rsa1.0_01340.1_g00007.1, Rsa1.0_03524.1_g00004.1, Rsa1.0_01452.1_g00006.1, Rsa1.0_04097.1_g00002.1,
Rsa1.0_02068.1_g00009.1, Rsa1.0_02768.1_g00001.1, Rsa1.0_03290.1_g00008.1, Rsa1.0_00005.1_g00023.1, Rsa1.0_00910.1_g00008.1, Rsa1.0_00246.1_g00023.1, Rsa1.0_03037.1_g00003.1, Rsa1.0_05230.1_g00001.1, Rsa1.0_00301.1_g00056.1, Rsa1.0_00856.1_g00003.1, Rsa1.0_00031.1_g00014.1, Rsa1.0_00110.1_g00024.1, Rsa1.0_04510.1_g00002.1, Rsa1.0_04010.1_g00001.1, Rsa1.0_00816.1_g00037.1, Rsa1.0_00341.1_g00048.1, Rsa1.0_02081.1_g00001.1, Rsa1.0_02911.1_g00007.1, Rsa1.0_02053.1_g00007.1, Rsa1.0_00782.1_g00006.1, Rsa1.0_00320.1_g00017.1, Rsa1.0_01867.1_g00005.1, Rsa1.0_00380.1_g00002.1, Rsa1.0_00689.1_g00006.1, Rsa1.0_00024.1_g00019.1,
Rsa1.0_00363.1_g00002.1, Rsa1.0_05661.1_g00003.1, Rsa1.0_03319.1_g00002.1, Rsa1.0_01234.1_g00008.1, Rsa1.0_00050.1_g00007.1, Rsa1.0_02643.1_g00001.1, Rsa1.0_00651.1_g00017.1, Rsa1.0_01719.1_g00004.1, Rsa1.0_00085.1_g00009.1, Rsa1.0_02148.1_g00005.1, Rsa1.0_00025.1_g00009.1, Rsa1.0_02343.1_g00001.1, Rsa1.0_03381.1_g00004.1, Rsa1.0_00437.1_g00003.1, Rsa1.0_00233.1_g00001.1, Rsa1.0_00920.1_g00012.1, Rsa1.0_05739.1_g00001.1, Rsa1.0_01397.1_g00014.1, Rsa1.0_03155.1_g00002.1, Rsa1.0_00113.1_g00013.1, Rsa1.0_00107.1_g00054.1, Rsa1.0_01478.1_g00002.1, Rsa1.0_00158.1_g00017.1, Rsa1.0_00580.1_g00009.1, Rsa1.0_00211.1_g00039.1,
Rsa1.0_01213.1_g00005.1, Rsa1.0_00104.1_g00043.1, Rsa1.0_00284.1_g00004.1, Rsa1.0_01336.1_g00009.1, Rsa1.0_04212.1_g00002.1, Rsa1.0_00397.1_g00008.1, Rsa1.0_06609.1_g00001.1, Rsa1.0_00027.1_g00024.1, Rsa1.0_01471.1_g00004.1, Rsa1.0_01651.1_g00001.1, Rsa1.0_01218.1_g00003.1, Rsa1.0_06047.1_g00004.1, Rsa1.0_00165.1_g00006.1, Rsa1.0_00273.1_g00007.1, Rsa1.0_00642.1_g00017.1, Rsa1.0_00578.1_g00005.1, Rsa1.0_00779.1_g00003.1, Rsa1.0_05217.1_g00002.1, Rsa1.0_01206.1_g00005.1, Rsa1.0_01396.1_g00003.1, Rsa1.0_00896.1_g00003.1, Rsa1.0_01602.1_g00009.1, Rsa1.0_00384.1_g00018.1, Rsa1.0_02101.1_g00005.1, Rsa1.0_04286.1_g00002.1,
Rsa1.0_00773.1_g00004.1, Rsa1.0_00541.1_g00006.1, Rsa1.0_02711.1_g00006.1, Rsa1.0_01581.1_g00011.1, Rsa1.0_00469.1_g00010.1, Rsa1.0_04652.1_g00004.1, Rsa1.0_06522.1_g00002.1, Rsa1.0_00115.1_g00010.1, Rsa1.0_05360.1_g00001.1, Rsa1.0_00100.1_g00033.1, Rsa1.0_00326.1_g00014.1, Rsa1.0_00092.1_g00064.1, Rsa1.0_00190.1_g00045.1, Rsa1.0_01488.1_g00009.1, Rsa1.0_00576.1_g00015.1, Rsa1.0_00513.1_g00015.1, Rsa1.0_01047.1_g00007.1, Rsa1.0_01281.1_g00003.1, Rsa1.0_01587.1_g00005.1, Rsa1.0_00031.1_g00003.1, Rsa1.0_05823.1_g00003.1, Rsa1.0_04249.1_g00003.1, Rsa1.0_00386.1_g00020.1, Rsa1.0_00877.1_g00005.1, Rsa1.0_00053.1_g00017.1,
Rsa1.0_06690.1_g00001.1, Rsa1.0_00509.1_g00001.1, Rsa1.0_00542.1_g00006.1, Rsa1.0_05804.1_g00003.1, Rsa1.0_06803.1_g00003.1, Rsa1.0_00055.1_g00011.1, Rsa1.0_04242.1_g00002.1, Rsa1.0_00545.1_g00010.1, Rsa1.0_00961.1_g00006.1, Rsa1.0_00131.1_g00051.1, Rsa1.0_01424.1_g00008.1, Rsa1.0_02117.1_g00002.1, Rsa1.0_02128.1_g00007.1, Rsa1.0_00464.1_g00012.1, Rsa1.0_01495.1_g00006.1, Rsa1.0_00008.1_g00015.1, Rsa1.0_00190.1_g00003.1, Rsa1.0_00576.1_g00001.1, Rsa1.0_00305.1_g00005.1, Rsa1.0_00097.1_g00021.1, Rsa1.0_00414.1_g00025.1, Rsa1.0_01602.1_g00007.1, Rsa1.0_00049.1_g00017.1, Rsa1.0_00533.1_g00013.1, Rsa1.0_00230.1_g00017.1,
Rsa1.0_00806.1_g00006.1, Rsa1.0_00419.1_g00012.1, Rsa1.0_04027.1_g00002.1, Rsa1.0_01966.1_g00008.1, Rsa1.0_01046.1_g00004.1, Rsa1.0_00394.1_g00018.1, Rsa1.0_01133.1_g00001.1, Rsa1.0_00251.1_g00014.1, Rsa1.0_00019.1_g00027.1, Rsa1.0_00119.1_g00023.1, Rsa1.0_00867.1_g00012.1, Rsa1.0_00807.1_g00006.1, Rsa1.0_02320.1_g00002.1, Rsa1.0_03165.1_g00004.1, Rsa1.0_00087.1_g00112.1, Rsa1.0_02867.1_g00003.1, Rsa1.0_00055.1_g00006.1, Rsa1.0_00122.1_g00010.1, Rsa1.0_02350.1_g00004.1, Rsa1.0_00108.1_g00078.1, Rsa1.0_00056.1_g00066.1, Rsa1.0_00127.1_g00033.1, Rsa1.0_01086.1_g00005.1, Rsa1.0_00027.1_g00029.1, Rsa1.0_01022.1_g00009.1,
Rsa1.0_00100.1_g00027.1, Rsa1.0_02516.1_g00001.1, Rsa1.0_00582.1_g00007.1, Rsa1.0_00409.1_g00019.1, Rsa1.0_01908.1_g00005.1, Rsa1.0_00810.1_g00003.1, Rsa1.0_03191.1_g00003.1, Rsa1.0_01077.1_g00012.1, Rsa1.0_03037.1_g00006.1, Rsa1.0_04385.1_g00001.1, Rsa1.0_00044.1_g00018.1, Rsa1.0_00386.1_g00001.1, Rsa1.0_06175.1_g00001.1, Rsa1.0_00137.1_g00017.1, Rsa1.0_01591.1_g00015.1, Rsa1.0_01495.1_g00008.1, Rsa1.0_01727.1_g00002.1, Rsa1.0_00192.1_g00004.1, Rsa1.0_00891.1_g00002.1, Rsa1.0_06784.1_g00001.1, Rsa1.0_05572.1_g00003.1, Rsa1.0_03019.1_g00004.1, Rsa1.0_00066.1_g00017.1, Rsa1.0_01452.1_g00010.1, Rsa1.0_02209.1_g00005.1,
Rsa1.0_01466.1_g00010.1, Rsa1.0_00047.1_g00032.1, Rsa1.0_01044.1_g00005.1, Rsa1.0_03261.1_g00003.1, Rsa1.0_02388.1_g00005.1, Rsa1.0_00038.1_g00025.1, Rsa1.0_00427.1_g00009.1, Rsa1.0_00025.1_g00014.1, Rsa1.0_00010.1_g00019.1, Rsa1.0_00519.1_g00007.1, Rsa1.0_00658.1_g00004.1, Rsa1.0_00078.1_g00034.1, Rsa1.0_01280.1_g00007.1, Rsa1.0_00748.1_g00017.1, Rsa1.0_03521.1_g00008.1, Rsa1.0_00017.1_g00049.1, Rsa1.0_01960.1_g00004.1, Rsa1.0_00064.1_g00003.1, Rsa1.0_01985.1_g00004.1, Rsa1.0_00178.1_g00009.1, Rsa1.0_01147.1_g00001.1, Rsa1.0_00543.1_g00014.1, Rsa1.0_01456.1_g00009.1, Rsa1.0_05661.1_g00004.1, Rsa1.0_00016.1_g00060.1,
Rsa1.0_00321.1_g00013.1, Rsa1.0_00119.1_g00004.1, Rsa1.0_00570.1_g00002.1, Rsa1.0_00328.1_g00007.1, Rsa1.0_00067.1_g00017.1, Rsa1.0_00019.1_g00070.1, Rsa1.0_02948.1_g00005.1, Rsa1.0_03926.1_g00005.1, Rsa1.0_01195.1_g00005.1, Rsa1.0_00925.1_g00007.1, Rsa1.0_03741.1_g00003.1, Rsa1.0_03849.1_g00002.1, Rsa1.0_00002.1_g00100.1, Rsa1.0_04776.1_g00003.1, Rsa1.0_00419.1_g00011.1, Rsa1.0_03724.1_g00003.1, Rsa1.0_00273.1_g00009.1, Rsa1.0_05669.1_g00001.1, Rsa1.0_00556.1_g00012.1, Rsa1.0_01001.1_g00004.1, Rsa1.0_00193.1_g00006.1, Rsa1.0_01719.1_g00010.1, Rsa1.0_00549.1_g00007.1, Rsa1.0_02244.1_g00001.1, Rsa1.0_02648.1_g00008.1,
Rsa1.0_04027.1_g00003.1, Rsa1.0_00124.1_g00009.1, Rsa1.0_01789.1_g00003.1, Rsa1.0_00107.1_g00059.1, Rsa1.0_02601.1_g00001.1, Rsa1.0_00427.1_g00004.1, Rsa1.0_00178.1_g00011.1, Rsa1.0_00119.1_g00055.1, Rsa1.0_04057.1_g00003.1, Rsa1.0_02008.1_g00008.1, Rsa1.0_02324.1_g00003.1, Rsa1.0_01397.1_g00001.1, Rsa1.0_00165.1_g00007.1, Rsa1.0_01449.1_g00007.1, Rsa1.0_00687.1_g00008.1, Rsa1.0_01151.1_g00008.1, Rsa1.0_00214.1_g00009.1, Rsa1.0_00507.1_g00008.1, Rsa1.0_04862.1_g00001.1, Rsa1.0_01719.1_g00002.1, Rsa1.0_03649.1_g00001.1, Rsa1.0_00205.1_g00033.1, Rsa1.0_00017.1_g00084.1, Rsa1.0_00165.1_g00011.1, Rsa1.0_05864.1_g00003.1,
Rsa1.0_00035.1_g00002.1, Rsa1.0_01419.1_g00007.1, Rsa1.0_00646.1_g00005.1, Rsa1.0_00512.1_g00005.1, Rsa1.0_00002.1_g00069.1, Rsa1.0_00087.1_g00093.1, Rsa1.0_01292.1_g00009.1, Rsa1.0_00655.1_g00015.1, Rsa1.0_06545.1_g00003.1, Rsa1.0_00682.1_g00005.1, Rsa1.0_01933.1_g00001.1, Rsa1.0_04065.1_g00005.1, Rsa1.0_00484.1_g00008.1, Rsa1.0_00034.1_g00011.1, Rsa1.0_01919.1_g00006.1, Rsa1.0_00025.1_g00003.1, Rsa1.0_00033.1_g00008.1, Rsa1.0_00635.1_g00003.1, Rsa1.0_01500.1_g00002.1, Rsa1.0_01100.1_g00001.1, Rsa1.0_02628.1_g00001.1, Rsa1.0_00233.1_g00002.1, Rsa1.0_00265.1_g00010.1, Rsa1.0_01895.1_g00004.1, Rsa1.0_00291.1_g00013.1,
Rsa1.0_00001.1_g00022.1, Rsa1.0_00838.1_g00008.1, Rsa1.0_02944.1_g00002.1, Rsa1.0_00128.1_g00011.1, Rsa1.0_02043.1_g00009.1, Rsa1.0_03976.1_g00002.1, Rsa1.0_01651.1_g00005.1, Rsa1.0_03984.1_g00003.1, Rsa1.0_00915.1_g00006.1, Rsa1.0_04296.1_g00005.1, Rsa1.0_00363.1_g00013.1, Rsa1.0_01285.1_g00015.1, Rsa1.0_00778.1_g00011.1, Rsa1.0_00031.1_g00041.1, Rsa1.0_00016.1_g00110.1, Rsa1.0_02753.1_g00001.1, Rsa1.0_00748.1_g00018.1, Rsa1.0_02012.1_g00005.1, Rsa1.0_03561.1_g00002.1, Rsa1.0_01661.1_g00004.1, Rsa1.0_02527.1_g00003.1, Rsa1.0_01388.1_g00004.1, Rsa1.0_03482.1_g00003.1, Rsa1.0_01492.1_g00008.1, Rsa1.0_00705.1_g00003.1,
Rsa1.0_00335.1_g00023.1, Rsa1.0_01046.1_g00011.1, Rsa1.0_04140.1_g00003.1, Rsa1.0_00186.1_g00009.1, Rsa1.0_02314.1_g00004.1, Rsa1.0_03255.1_g00002.1, Rsa1.0_00040.1_g00019.1, Rsa1.0_05081.1_g00003.1, Rsa1.0_00596.1_g00017.1, Rsa1.0_01643.1_g00008.1, Rsa1.0_00201.1_g00009.1, Rsa1.0_04266.1_g00002.1, Rsa1.0_00027.1_g00057.1, Rsa1.0_00088.1_g00030.1, Rsa1.0_00071.1_g00056.1, Rsa1.0_00336.1_g00018.1, Rsa1.0_01559.1_g00011.1, Rsa1.0_00092.1_g00035.1, Rsa1.0_00476.1_g00024.1, Rsa1.0_03037.1_g00005.1, Rsa1.0_00030.1_g00031.1, Rsa1.0_00087.1_g00107.1, Rsa1.0_00201.1_g00036.1, Rsa1.0_00018.1_g00034.1, Rsa1.0_00396.1_g00004.1,
Rsa1.0_02034.1_g00006.1, Rsa1.0_00658.1_g00006.1, Rsa1.0_00157.1_g00044.1, Rsa1.0_03818.1_g00002.1, Rsa1.0_00198.1_g00027.1, Rsa1.0_03188.1_g00003.1, Rsa1.0_00327.1_g00022.1, Rsa1.0_00826.1_g00015.1, Rsa1.0_00035.1_g00008.1, Rsa1.0_01979.1_g00008.1, Rsa1.0_00385.1_g00004.1, Rsa1.0_00053.1_g00003.1, Rsa1.0_01827.1_g00005.1, Rsa1.0_05785.1_g00001.1, Rsa1.0_00186.1_g00003.1, Rsa1.0_00088.1_g00026.1, Rsa1.0_00087.1_g00060.1, Rsa1.0_03294.1_g00006.1, Rsa1.0_00108.1_g00077.1, Rsa1.0_02588.1_g00009.1, Rsa1.0_00419.1_g00021.1, Rsa1.0_00305.1_g00004.1, Rsa1.0_00344.1_g00019.1

Regulon: Rsa1.0_02286.1_g00008.1 targets
